# Flagellar assembly - Vibrio tapetis subsp. tapetis
KEGG pathway vta02040
Organism: Vibrio tapetis subsp. tapetis (Prokaryotes > Bacteria > other Gammaproteobacteria > Vibrio)
Genes are placed on KEGG's reference pathway by orthology. The organism may not use every step.
Class: Cellular Processes > Cell motility

[Genes]
  fliE (A2222): Flagellar hook-basal body complex protein FliE [K02408]
  A2221: Flagellar M-ring protein [K02409]
  fliG (A2220): flagellar motor switching and energizing component [K02410]
  fliH (A2219): Flagellar assembly protein H [K02411]
  fliI (A2218): flagellum-specific ATP synthase [K02412; EC 7.4.2.8]
  A2217: putative Flagellar protein fliJ [K02413]
  A2216: putative Flagellar hook-length control protein fliK [K02414]
  A3428: Flagellar basal body-associated protein FliL-like protein [K02415]
  A2215: putative Flagellar biosynthesis protein fliL [K02415]
  fliM (A2214): Flagellar motor switch protein FliM [K02416]
  fliN (A2213): flagellar motor switching and energizing component [K02417]
  A2212: Putative Flagellar biosynthesis protein FliO (modular protein) [K02418]
  fliP (A2211): Flagellar biosynthesis protein FliP [K02419]
  fliQ (A2210): Flagellar biosynthetic protein FliQ [K02420]
  A2209: Flagellar biosynthetic protein fliR [K02421]
  flhA (A2207): putative flagellar export pore protein [K02400]
  flhB (A2208): flagellar export pore protein [K02401]
  A1367: putative Flagellar basal-body P-ring formation protein flgA [K02386]
  flgB (A1364): Flagellar basal body rod protein FlgB [K02387]
  flgC (A1363): flagellar component of cell-proximal portion of basal-body rod [K02388]
  A1362: putative Flagellar basal-body rod modification protein FlgD [K02389]
  flgE (A1361): Flagellar hook protein FlgE [K02390]
  flgF (A1360): Flagellar basal body rod protein FlgF [K02391]
  flgG (A1359): flagellar component of cell-distal portion of basal-body rod [K02392]
  flgH (A1358): Flagellar L-ring protein [K02393]
  flgI (A1357): flagellar basal body P-ring protein [K02394]
  flgJ (A1356): Peptidoglycan hydrolase FlgJ [K02395]
  flgM (A1355): Flagellar hook-associated protein [K02396]
  flgL (A1354): Flagellar Hook associated protein [K02397]
  A1371: conserved exported protein of unknown function [K24344]
  A1370: conserved exported protein of unknown function [K09860]
  A1373: conserved exported protein of unknown function [K24343]
  motX (A2767): Sodium-type polar flagellar protein MotX [K21217]
  motY (A1240): Sodium-type flagellar protein MotY [K21218]
  A2271: Flagellin D (fragment) [K02406]
  flaE (A2273): putative flagellin E [K02406]
  flaC (A1353): Polar flagellin C [K02406]
  flaA (A2230): Polar flagellin A [K02406]
  flaD (A2231): Polar flagellin B/D [K02406]
  flaD (A2232): Flagellin D [K02406]
  flaD (A2234): Flagellin D [K02406]
  flaD (A2235): Polar flagellin B/D [K02406]
  fliD (A2228): Flagellar hook-associated protein 2 [K02407]
  fliS (A2226): Flagellar protein FliS [K02422]
  pomA (A2376): Chemotaxis protein PomA [K02556]
  motB (A2375): Sodium-driven polar flagellar protein [K02557]
  A1368: putative Negative regulator of flagellin synthesis FlgM (Anti-sigma28 factor) [K02398]
  A1369: putative Flagellar biosynthesis protein flgN [K02399]
  rpoD (A0182): RNA polymerase, sigma 70 (sigma D) factor [K03086]
  flrA (A2225): Sigma 54 transcriptional activator [K10941]
  rpoN (A2685): RNA polymerase, sigma 54 (sigma N) factor [K03092]
  fleR (A2223): Transcriptional activator FleR [K10943]
  fliA (A2204): RNA polymerase sigma factor FliA [K02405]
